One subsystem of AGORA2 Stenotrophomonas maltophilia ATCC 19867, a genome-scale metabolic model of Stenotrophomonas maltophilia ATCC 19867, version 2.01: 7 reactions and 8 genes.

1. 2-dehydro-3-deoxy-6-phosphogalactonate aldolase, EC 4.1.2.21
   2-Dehydro-3-deoxy-D-galactonate 6-phosphate <-> Glyceraldehyde 3-phosphate + Pyruvate  (cytosol)
   Genes: folB or folB or G370_RS0110975

2. b-galactosidase, EC 3.2.1.23
   H2O + Lactose -> D-Galactose + D-glucose  (cytosol)

3. Galactokinase, EC 2.7.1.6
   ATP + D-Galactose -> ADP + D-galactopyranose 1-phosphate + H+  (cytosol)

4. UDPglucose-Hexose-1-Phosphate Uridylyltransferase, EC 2.7.7.12
   D-galactopyranose 1-phosphate + UDPglucose <-> D-Glucose 1-phosphate + UDP-D-galactose(2-)  (cytosol)

5. UTP-Glucose-1-Phosphate Uridylyltransferase, EC 2.7.7.9
   D-Glucose 1-phosphate + H+ + UTP <-> Diphosphate + UDPglucose  (cytosol)
   Genes: galU or galU

6. UDPglucose 4-Epimerase, EC 5.1.3.2
   UDPglucose <-> UDP-D-galactose(2-)  (cytosol)
   Genes: WP_050563274.1 or galE or G370_RS0111640

7. 1,4-Lactone hydroxyacylhydrolase
   1,4-Lactone + H2O <-> 4-Hydroxyacid + H+  (cytosol)
   Genes: arfB or pth

Genes: folB, G370_RS0110975, galU, arfB, pth, WP_050563274.1, galE, G370_RS0111640

Subsystem: Galactose metabolism